Organism: Pontibacter indicus. Proteins placed by automatic annotation (unreviewed entries).

Sub-pathway: L-leucine from 3-methyl-2-oxobutanoate
Step 4 of 4: branched-chain-amino-acid transaminase (EC 2.6.1.42). Genes: SAMN05444128_2748 (A0A1R3XNJ6)
  L-leucine + 2-oxoglutarate = 4-methyl-2-oxopentanoate + L-glutamate [RHEA:18321]
  L-isoleucine + 2-oxoglutarate = (S)-3-methyl-2-oxopentanoate + L-glutamate [RHEA:24801]
  L-valine + 2-oxoglutarate = 3-methyl-2-oxobutanoate + L-glutamate [RHEA:24813]
Step 4 of 4: branched-chain-amino-acid transaminase (EC 2.6.1.42). Genes: ilvE (SAMN05444128_0266, A0A1R3WEX1)
  L-isoleucine + 2-oxoglutarate = (S)-3-methyl-2-oxopentanoate + L-glutamate [RHEA:24801]
  L-leucine + 2-oxoglutarate = 4-methyl-2-oxopentanoate + L-glutamate [RHEA:18321]
  L-valine + 2-oxoglutarate = 3-methyl-2-oxobutanoate + L-glutamate [RHEA:24813]

Pathway: L-leucine biosynthesis (amino-acid biosynthesis) in Pontibacter indicus.
